L-ascorbate biosynthesis in Thermostaphylospora chromogena

Class: Cofactor biosynthesis. Proteins placed by automatic annotation (unreviewed entries).

Other members. Genes: SAMN04489764_4972 (A0A1H1HYM2)
